Organism: Nocardiopsis gilva YIM 90087. Proteins placed by automatic annotation (unreviewed entries).

Other members. Genes: CDO52_06305 (A0A223SD44)

Pathway: protein glycosylation (protein modification) in Nocardiopsis gilva YIM 90087.
